Glycine, serine, alanine, and threonine metabolism in Flavobacterium columnare ATCC 49512
Subsystem of EMBL GEMs Flavobacterium columnare ATCC 49512, a genome-scale metabolic model of Flavobacterium columnare ATCC 49512. It holds 3 reactions and 2 genes.
The model file names no subsystems; reactions are grouped by the subsystem or pathway that their identifiers have in BiGG, VMH, KEGG or MetaCyc, so a group may be only a fragment of its pathway.

1. Glycine C acetyltransferase  irreversible (GLYATi), EC 2.3.1.37
   L-2-Amino-3-oxobutanoate + CoA -> Acetyl-CoA + Glycine  (cytosol)
   Genes: WP_014165904.1

2. L-allo-Threonine Aldolase (THRA2i), EC 4.1.2.5
   L-Allo-threonine -> Acetaldehyde + Glycine  (cytosol)
   Genes: glyA

3. Threonine aldolase (THRAi), EC 4.1.2.5
   L-Threonine -> Acetaldehyde + Glycine  (cytosol)
   Genes: glyA

Genes: WP_014165904.1, glyA